# Carbohydrate metabolism > sucrose metabolism > biosynthesis > sucrose-phosphate phosphatase

Organism: Tarenaya hassleriana
Source: MapMan bin assignment (PLAZA 5.0)

Genes assigned to this bin (1):
- THA.LOC104808403

Identifier: 3.1.2.8
Parent bin: Carbohydrate metabolism > sucrose metabolism > biosynthesis
